Organism: Moritella yayanosii. Proteins placed by automatic annotation (unreviewed entries).

Sub-pathway: 7,8-dihydroneopterin triphosphate from GTP
Step 1 of 1: GTP cyclohydrolase I (EC 3.5.4.16). Genes: folE (MORIYA_0287, A0A330LRN8)
  GTP + H2O = 7,8-dihydroneopterin 3'-triphosphate + formate + H(+) [RHEA:17473]

Pathway: 7,8-dihydroneopterin triphosphate biosynthesis (cofactor biosynthesis) in Moritella yayanosii.
